Ubiquinone biosynthesis in Candidatus Vesicomyidisocius calyptogenae

Class: Cofactor biosynthesis. Proteins placed by automatic annotation (unreviewed entries).

Member: 2-methoxy-6-polyprenyl-1,4-benzoquinol methylase (EC 2.1.1.201); demethylmenaquinone methyltransferase (EC 2.1.1.163). Genes: ubiE (COSY_0963, A5CVH3)
  a 2-methoxy-6-(all-trans-polyprenyl)benzene-1,4-diol + S-adenosyl-L-methionine = a 5-methoxy-2-methyl-3-(all-trans-polyprenyl)benzene-1,4-diol + S-adenosyl-L-homocysteine + H(+) [RHEA:28286]
  a 2-demethylmenaquinol + S-adenosyl-L-methionine = a menaquinol + S-adenosyl-L-homocysteine + H(+) [RHEA:42640]
Member: 3-demethylubiquinol 3-O-methyltransferase (EC 2.1.1.64); 2-polyprenyl-6-hydroxyphenol methylase (EC 2.1.1.222). Genes: ubiG (COSY_0561, A5CWJ6)
  a 3-demethylubiquinol + S-adenosyl-L-methionine = a ubiquinol + S-adenosyl-L-homocysteine + H(+) [RHEA:44380]
  a 3-(all-trans-polyprenyl)benzene-1,2-diol + S-adenosyl-L-methionine = a 2-methoxy-6-(all-trans-polyprenyl)phenol + S-adenosyl-L-homocysteine + H(+) [RHEA:31411]
Other members. Genes: ubiB (COSY_0965, A5CVE6), COSY_0872 (A5CVQ0), COSY_0403 (A5CX07)
